Phosphatidylserine biosynthesis in Calonectris borealis

Class: Phospholipid metabolism. Proteins placed by automatic annotation (unreviewed entries).

Member: L-serine-phosphatidylethanolamine phosphatidyltransferase (EC 2.7.8.29). Genes: Ptdss1_0 (CALBOR_R06221, A0A7L3XIG0)
  a 1,2-diacyl-sn-glycero-3-phosphoethanolamine + L-serine = a 1,2-diacyl-sn-glycero-3-phospho-L-serine + ethanolamine [RHEA:27606]
  1-hexadecanoyl-2-(4Z,7Z,10Z,13Z,16Z,19Z-docosahexaenoyl)-sn-glycero-3-phosphoethanolamine + L-serine = 1-hexadecanoyl-2-(4Z,7Z,10Z,13Z,16Z,19Z-docosahexaenoyl)-sn-glycero-3-phosphoserine + ethanolamine [RHEA:41488]
  1-octadecanoyl-2-(4Z,7Z,10Z,13Z,16Z,19Z-docosahexaenoyl)-sn-glycero-3-phosphoethanolamine + L-serine = 1-octadecanoyl-2-(4Z,7Z,10Z,13Z,16Z,19Z-docosahexaenoyl)-sn-glycero-3-phosphoserine + ethanolamine [RHEA:41492]
  1-hexadecanoyl-2-(9Z-octadecenoyl)-sn-glycero-3-phosphoethanolamine + L-serine = 1-hexadecanoyl-2-(9Z-octadecenoyl)-sn-glycero-3-phospho-L-serine + ethanolamine [RHEA:41484]
  1-octadecanoyl-2-(9Z-octadecenoyl)-sn-glycero-3-phosphoethanolamine + L-serine = 1-octadecanoyl-2-(9Z-octadecenoyl)-sn-glycero-3-phospho-L-serine + ethanolamine [RHEA:40795]
  1-(1Z-octadecenyl)-2-(5Z,8Z,11Z,14Z- eicosatetraenoyl)-sn-glycero-3-phosphoethanolamine + L-serine = 1-(1Z-octadecenyl)-2-(5Z,8Z,11Z,14Z-eicosatetraenoyl)-sn-glycero-3-phospho-L-serine + ethanolamine [RHEA:41604]
  1-(1Z-octadecenyl)-2-(9Z-octadecenoyl)-sn-glycero-3-phosphoethanolamine + L-serine = 1-(1Z-octadecenyl)-2-(9Z-octadecenoyl)-sn-glycero-3-phospho-L-serine + ethanolamine [RHEA:41600]
  1-(1Z-octadecenyl)-2-(4Z,7Z,10Z,13Z,16Z,19Z-docosahexaenoyl)-sn-glycero-3-phosphoethanolamine + L-serine = 1-(1Z-octadecenyl)-2-(4Z,7Z,10Z,13Z,16Z,19Z-docosahexaenoyl)-sn-glycero-3-phospho-L-serine + ethanolamine [RHEA:41496]
  1-octadecanoyl-2-(5Z,8Z,11Z,14Z)-eicosatetraenoyl-sn-glycero-3-phosphoethanolamine + L-serine = 1-octadecanoyl-2-(5Z,8Z,11Z,14Z)-eicosatetraenoyl-sn-glycero-3-phosphoserine + ethanolamine [RHEA:41500]
Member: L-serine-phosphatidylethanolamine phosphatidyltransferase (EC 2.7.8.29). Genes: Ptdss1_1 (CALBOR_R09912, A0A7L3XLA8)
  a 1,2-diacyl-sn-glycero-3-phosphoethanolamine + L-serine = a 1,2-diacyl-sn-glycero-3-phospho-L-serine + ethanolamine [RHEA:27606]
  a 1,2-diacyl-sn-glycero-3-phosphocholine + L-serine = a 1,2-diacyl-sn-glycero-3-phospho-L-serine + choline [RHEA:45088]
